# Solute transport > carrier-mediated transport > APC superfamily > APC family > cationic amino acid transporter (CAT)

Organism: Malus domestica
Source: MapMan bin assignment (PLAZA 5.0)

Genes assigned to this bin (14):
MD10G1254300 MD07G1104100 MD12G1010300 MD05G1274700 MD02G1259000 MD14G1007600 MD12G1010500 MD10G1194000 MD05G1274600 MD05G1274900 MD04G1055400 MD05G1245200 MD06G1047000 MD05G1206900

Identifier: 24.2.3.5.2
Parent bin: Solute transport > carrier-mediated transport > APC superfamily > APC family
